Betaine biosynthesis via choline pathway in Actinophytocola algeriensis

Class: Amine and polyamine biosynthesis. Proteins placed by automatic annotation (unreviewed entries).

Sub-pathway: betaine aldehyde from choline (cytochrome c reductase route)
Step 1 of 1: choline dehydrogenase (EC 1.1.99.1). Genes: FHR82_007862 (A0A7W7VII0)
  choline + A = betaine aldehyde + AH2 [RHEA:17433]
